Organism: Homo sapiens

Components:
CDK11B (Cyclin-dependent kinase 11B, UniProt P21127)
CCNL2 (Cyclin-L2, UniProt Q96S94)
SAP30BP (SAP30-binding protein, UniProt Q9UHR5)
CCNL1 (Cyclin-L1, UniProt Q9UK58)
CDK11A (Cyclin-dependent kinase 11A, UniProt Q9UQ88)

hu.MAP: huMAP3_02101.1
Evidence: machine learning method evidence used in automatic assertion (ECO:0008004)

Complex: Predicted complex CCNL1-CCNL2-CDK11A-CDK11B and others
Complex Portal accession: CPX-13851